Streptomycin biosynthesis - Sphingomonas piscis
KEGG pathway spii00521
Organism: Sphingomonas piscis (Prokaryotes > Bacteria > Alphaproteobacteria > Sphingomonas)
Genes are placed on KEGG's reference pathway by orthology. The organism may not use every step.
Class: Metabolism > Biosynthesis of other secondary metabolites

dTDP-L-Rha biosynthesis, Glc-1P => dTDP-L-Rha (module M00793, complete in this genome)
(1) D-Glucose 1-phosphate => dTDP-glucose. dTTP + D-Glucose 1-phosphate <=> Diphosphate + dTDP-glucose (R02328, EC 2.7.7.24). Catalysed by glucose-1-phosphate thymidylyltransferase: rfbA (G7077_03155).
(2) dTDP-glucose => dTDP-4-oxo-6-deoxy-D-glucose. dTDP-glucose <=> dTDP-4-oxo-6-deoxy-D-glucose + H2O (R06513, EC 4.2.1.46). Catalysed by dTDP-glucose 4,6-dehydratase: rfbB (G7077_03140).
(3) dTDP-4-oxo-6-deoxy-D-glucose <=> dTDP-4-dehydro-beta-L-rhamnose (R06514, EC 5.1.3.13). Catalysed by dTDP-4-dehydrorhamnose 3,5-epimerase: rfbC (G7077_03175).
(4) dTDP-4-dehydro-beta-L-rhamnose => dTDP-L-rhamnose. dTDP-L-rhamnose + NADP+ <=> dTDP-4-dehydro-beta-L-rhamnose + NADPH + H+ (R02777, EC 1.1.1.133). Catalysed by dTDP-4-dehydrorhamnose reductase: rfbD (G7077_03135).

Further reactions
D-Glucose 6-phosphate <=> 1D-myo-Inositol 3-phosphate (R07324, EC 5.5.1.4). Catalysed by myo-inositol-1-phosphate synthase: G7077_06345.
1D-myo-Inositol 3-phosphate => myo-Inositol. 1D-myo-Inositol 3-phosphate + H2O <=> myo-Inositol + Orthophosphate (R01187, EC 3.1.3.25). Catalysed by myo-inositol-1(or 4)-monophosphatase: G7077_13340.
D-Glucose => D-Glucose 6-phosphate. ATP + D-Glucose <=> ADP + D-Glucose 6-phosphate (R00299, EC 2.7.1.2). Catalysed by glucokinase: glk (G7077_04600), G7077_08095, G7077_10465.

Other genes on the map
G7077_08265: sugar nucleotide-binding protein

Modules complete in this genome
dTDP-L-Rha biosynthesis, Glc-1P => dTDP-L-Rha (M00793)
